Organism: Physcomitrium patens
Source: MapMan bin assignment (PLAZA 5.0)

Genes assigned to this bin (6):
- LOC112293012 (ferric reduction oxidase 6)
- LOC112294215 (ferric reduction oxidase 6)
- LOC112278480 (ferric reduction oxidase 6)
- LOC112288516 (ferric reduction oxidase 6)
- LOC141044366 (ferric reduction oxidase 6-like)
- LOC112286383 (ferric reduction oxidase 6)

MapMan bin: Nutrient uptake > metal homeostasis > reduction-based strategy uptake > metal ion-chelate reductase (FRO)
Identifier: 25.4.1.1
Parent bin: Nutrient uptake > metal homeostasis > reduction-based strategy uptake
